Fe-Mo cofactor biosynthesis in Mangrovibacter phragmitis

Class: Cofactor biosynthesis. Proteins placed by automatic annotation (unreviewed entries).

Other members. Genes: A9B99_17385 (A0A1B7KY33), A9B99_17325 (A0A1B7KY59), A9B99_17380 (A0A1B7KY71)
